(R)-pantothenate biosynthesis in Nocardia colli

Class: Cofactor biosynthesis. Proteins placed by automatic annotation (unreviewed entries).

Sub-pathway: (R)-pantoate from 3-methyl-2-oxobutanoate
Step 1 of 2: 3-methyl-2-oxobutanoate hydroxymethyltransferase (EC 2.1.2.11). Genes: panB (F3087_44290, A0A5N0DL35)
  (6R)-5,10-methylene-5,6,7,8-tetrahydrofolate + 3-methyl-2-oxobutanoate + H2O = 2-dehydropantoate + (6S)-5,6,7,8-tetrahydrofolate [RHEA:11824]
Step 2 of 2: 2-dehydropantoate 2-reductase (EC 1.1.1.169). Genes: F3087_25765 (A0A5N0EA29), F3087_20015 (A0A5N0EII7), F3087_07475 (A0A5N0EN54)
  (R)-pantoate + NADP(+) = 2-dehydropantoate + NADPH + H(+) [RHEA:16233]

Sub-pathway: beta-alanine from L-aspartate
Step 1 of 1: aspartate 1-decarboxylase (EC 4.1.1.11). Genes: panD (F3087_06965, A0A5N0EP09)
  L-aspartate + H(+) = beta-alanine + CO2 [RHEA:19497]

Sub-pathway: (R)-pantothenate from (R)-pantoate and beta-alanine
Step 1 of 1: pantoate--beta-alanine ligase (AMP-forming) (EC 6.3.2.1). Genes: panC (F3087_33030, A0A5N0E7V0), panC (F3087_07860, A0A5N0EKT8), panC (F3087_06960, A0A5N0EN94)
  (R)-pantoate + beta-alanine + ATP = (R)-pantothenate + AMP + diphosphate + H(+) [RHEA:10912]
